(R)-mevalonate biosynthesis in Puccinia striiformis

Class: Metabolic intermediate biosynthesis. Proteins placed by automatic annotation (unreviewed entries).

Sub-pathway: (R)-mevalonate from acetyl-CoA
Step 3 of 3: hydroxymethylglutaryl-CoA reductase (NADPH) (EC 1.1.1.34). Genes: PSHT_02904 (A0A2S4WGS4)
  (R)-mevalonate + 2 NADP(+) + CoA = (3S)-3-hydroxy-3-methylglutaryl-CoA + 2 NADPH + 2 H(+) [RHEA:15989]
